Hypericibacter-adhaerens (paromita98/RECONSTRUCTION-OF-GENOME-SCALE-METABOLIC-MODEL): fatty acid beta-oxidation I
Organism: Hypericibacter adhaerens
67 reactions and 7 genes.

1. Succinyl-CoA:acetyl-CoA C-acyltransferase, EC 2.3.1.9, 2.3.1.16
   CoA + 3-Oxoadipyl-CoA => Acetyl-CoA + Succinyl-CoA  (cytosol)
   Genes: NZ_CP042582_1_4502391_4503671 or NZ_CP042582_1_4973085_4971922
   KEGG R00829; MetaNetX MNXR94967

2. acetyl-CoA:propanoyl-CoA 2-C-acetyltransferase, EC 2.3.1.9, 2.3.1.16
   Acetyl-CoA + Propionyl-CoA <=> CoA + 2-Methylacetoacetyl-CoA  (cytosol)
   Genes: NZ_CP042582_1_4502391_4503671 or NZ_CP042582_1_4973085_4971922
   KEGG R00927; MetaNetX MNXR95195

3. butanoyl-CoA:acetyl-CoA C-butanoyltransferase, EC 2.3.1.9, 2.3.1.16
   Acetyl-CoA + Butyryl-CoA <=> CoA + 3-Oxohexanoyl-CoA  (cytosol)
   Genes: NZ_CP042582_1_4502391_4503671 or NZ_CP042582_1_4973085_4971922
   KEGG R01177; MetaNetX MNXR95196

4. (S)-Hydroxyhexanoyl-CoA:NAD+ oxidoreductase, EC 1.1.1.35
   NAD + (S)-Hydroxyhexanoyl-CoA <=> H+ + NADH + 3-Oxohexanoyl-CoA  (cytosol)
   Genes: NZ_CP042582_1_2038860_2039690 or NZ_CP042582_1_4930486_4931340
   KEGG R04748; MetaNetX MNXR100543

5. Octanoyl-CoA:acetyl-CoA C-acyltransferase, EC 2.3.1.9, 2.3.1.16
   Acetyl-CoA + Octanoyl-CoA <=> CoA + 3-Oxodecanoyl-CoA  (cytosol)
   Genes: NZ_CP042582_1_4502391_4503671 or NZ_CP042582_1_4973085_4971922
   KEGG R03778; MetaNetX MNXR95198

6. (S)-Hydroxydecanoyl-CoA:NAD+ oxidoreductase, EC 1.1.1.35
   NAD + (S)-Hydroxydecanoyl-CoA <=> H+ + NADH + 3-Oxodecanoyl-CoA  (cytosol)
   Genes: NZ_CP042582_1_2038860_2039690 or NZ_CP042582_1_4930486_4931340
   KEGG R04743; MetaNetX MNXR100545

7. myristoyl-CoA:acetylCoA C-myristoyltransferase, EC 2.3.1.9, 2.3.1.16
   Acetyl-CoA + Myristoyl-CoA <=> CoA + 3-Oxopalmitoyl-CoA  (cytosol)
   Genes: NZ_CP042582_1_4502391_4503671 or NZ_CP042582_1_4973085_4971922
   KEGG R03991; MetaNetX MNXR95203

8. (S)-3-Hydroxyhexadecanoyl-CoA:NAD+ oxidoreductase, EC 1.1.1.35
   NAD + (S)-3-Hydroxyhexadecanoyl-CoA <=> H+ + NADH + 3-Oxopalmitoyl-CoA  (cytosol)
   Genes: NZ_CP042582_1_2038860_2039690 or NZ_CP042582_1_4930486_4931340
   KEGG R04737; MetaNetX MNXR100548

9. Decanoyl-CoA:acetyl-CoA C-acyltransferase, EC 2.3.1.9, 2.3.1.16
   Acetyl-CoA + Decanoyl-CoA <=> CoA + 3-Oxododecanoyl-CoA  (cytosol)
   Genes: NZ_CP042582_1_4502391_4503671 or NZ_CP042582_1_4973085_4971922
   KEGG R04742; MetaNetX MNXR95200

10. (S)-3-Hydroxydodecanoyl-CoA:NAD+ oxidoreductase, EC 1.1.1.35
   NAD + (S)-3-Hydroxydodecanoyl-CoA <=> H+ + NADH + 3-Oxododecanoyl-CoA  (cytosol)
   Genes: NZ_CP042582_1_2038860_2039690 or NZ_CP042582_1_4930486_4931340
   KEGG R04741; MetaNetX MNXR100546

11. Hexanoyl-CoA:acetyl-CoA C-acyltransferase, EC 2.3.1.9, 2.3.1.16
   Acetyl-CoA + Hexanoyl-CoA <=> CoA + 3-Oxooctanoyl-CoA  (cytosol)
   Genes: NZ_CP042582_1_4502391_4503671 or NZ_CP042582_1_4973085_4971922
   KEGG R04747; MetaNetX MNXR109092

12. (S)-Hydroxyoctanoyl-CoA:NAD+ oxidoreductase, EC 1.1.1.35
   NAD + (S)-Hydroxyoctanoyl-CoA <=> H+ + NADH + 3-Oxooctanoyl-CoA  (cytosol)
   Genes: NZ_CP042582_1_2038860_2039690 or NZ_CP042582_1_4930486_4931340
   KEGG R04745; MetaNetX MNXR100544

13. rxn03796, EC 2.3.1.9, 2.3.1.16
   CoA + Benzoyl acetyl-CoA <=> H+ + Acetyl-CoA + Benzoyl-CoA  (cytosol)
   Genes: NZ_CP042582_1_4502391_4503671 or NZ_CP042582_1_4973085_4971922
   KEGG R05506; MetaNetX MNXR109642

14. Acyl-CoA:acetyl-CoA C-acyltransferase, EC 2.3.1.9, 2.3.1.16
   Acetyl-CoA + Acyl-CoA <=> CoA + 3-Oxoacyl-CoA  (cytosol)
   Genes: NZ_CP042582_1_4502391_4503671 or NZ_CP042582_1_4973085_4971922
   KEGG R00391; MetaNetX MNXR100928

15. (3S)-3-Hydroxyacyl-CoA:NAD+ oxidoreductase, EC 1.1.1.35
   NAD + (S)-3-Hydroxyacyl-CoA <=> H+ + NADH + 3-Oxoacyl-CoA  (cytosol)
   Genes: NZ_CP042582_1_2038860_2039690 or NZ_CP042582_1_4930486_4931340
   KEGG R01778; MetaNetX MNXR100551

16. Lauroyl-CoA:acetyl-CoA C-acyltransferase, EC 2.3.1.9, 2.3.1.16
   Acetyl-CoA + Lauroyl-CoA <=> CoA + 3-Oxotetradecanoyl-CoA  (cytosol)
   Genes: NZ_CP042582_1_4502391_4503671 or NZ_CP042582_1_4973085_4971922
   KEGG R03858; MetaNetX MNXR95201

17. (S)-3-Hydroxytetradecanoyl-CoA:NAD+ oxidoreductase, EC 1.1.1.35
   H+ + NADH + 3-Oxotetradecanoyl-CoA => NAD + (S)-3-Hydroxytetradecanoyl-CoA  (cytosol)
   Genes: NZ_CP042582_1_2038860_2039690 or NZ_CP042582_1_4930486_4931340
   KEGG R04739; MetaNetX MNXR100547

18. (S)-3-Hydroxytetradecanoyl-CoA hydro-lyase, EC 4.2.1.17
   (S)-3-Hydroxytetradecanoyl-CoA <=> H2O + (2E)-Tetradecenoyl-CoA  (cytosol)
   Genes: NZ_CP042582_1_5863069_5863842
   KEGG R04740; MetaNetX MNXR97891

19. rxn07681, EC 2.3.1.9, 2.3.1.16
   Acetyl-CoA + OPC6-CoA <=> CoA + 3-Oxo-OPC8-CoA  (cytosol)
   Genes: NZ_CP042582_1_4502391_4503671 or NZ_CP042582_1_4973085_4971922
   KEGG R07891; MetaNetX MNXR111474

20. rxn07680, EC 1.1.1.35
   NAD + 3-Hydroxy-OPC8-CoA <=> H+ + NADH + 3-Oxo-OPC8-CoA  (cytosol)
   Genes: NZ_CP042582_1_2038860_2039690 or NZ_CP042582_1_4930486_4931340
   KEGG R07890; MetaNetX MNXR111473

21. rxn07685, EC 2.3.1.9, 2.3.1.16
   Acetyl-CoA + OPC4-CoA <=> CoA + 3-Oxo-OPC6-CoA  (cytosol)
   Genes: NZ_CP042582_1_4502391_4503671 or NZ_CP042582_1_4973085_4971922
   KEGG R07895; MetaNetX MNXR111478

22. rxn07684, EC 1.1.1.35
   NAD + 3-Hydroxy-OPC6-CoA <=> H+ + NADH + 3-Oxo-OPC6-CoA  (cytosol)
   Genes: NZ_CP042582_1_2038860_2039690 or NZ_CP042582_1_4930486_4931340
   KEGG R07894; MetaNetX MNXR111477

23. rxn07689, EC 2.3.1.9, 2.3.1.16
   Acetyl-CoA + (+)-7-Isojasmonic acid CoA <=> CoA + 3-Oxo-OPC4-CoA  (cytosol)
   Genes: NZ_CP042582_1_4502391_4503671 or NZ_CP042582_1_4973085_4971922
   KEGG R07899; MetaNetX MNXR111482

24. rxn07688, EC 1.1.1.35
   NAD + 3-Hydroxy-OPC4-CoA <=> H+ + NADH + 3-Oxo-OPC4-CoA  (cytosol)
   Genes: NZ_CP042582_1_2038860_2039690 or NZ_CP042582_1_4930486_4931340
   KEGG R07898; MetaNetX MNXR111481

25. rxn07727, EC 2.3.1.9, 2.3.1.16
   Acetyl-CoA + (4Z,7Z,10Z,13Z,16Z,19Z)-Docosahexaenoyl-CoA <=> CoA + (6Z,9Z,12Z,15Z,18Z,21Z)-3-Oxotetracosahexa-6,9,12,15,18,21-enoyl-CoA  (cytosol)
   Genes: NZ_CP042582_1_4502391_4503671 or NZ_CP042582_1_4973085_4971922
   KEGG R07937; MetaNetX MNXR111520

26. rxn07743, EC 2.3.1.9, 2.3.1.16
   Acetyl-CoA + (4Z,7Z,10Z,13Z,16Z)-Docosapentaenoyl-CoA <=> CoA + (6Z,9Z,12Z,15Z,18Z)-3-Oxotetracosapenta-6,9,12,15,18-enoyl-CoA  (cytosol)
   Genes: NZ_CP042582_1_4502391_4503671 or NZ_CP042582_1_4973085_4971922
   KEGG R07953; MetaNetX MNXR111536

27. 7-methyl-3-oxo-6-octenoyl-CoA:acetyl-CoA C-acyltransferase, EC 2.3.1.9, 2.3.1.16
   CoA + 7-Methyl-3-oxo-6-octenoyl-CoA <=> Acetyl-CoA + 5-Methylhex-4-enoyl-CoA  (cytosol)
   Genes: NZ_CP042582_1_4502391_4503671 or NZ_CP042582_1_4973085_4971922
   KEGG R08091; MetaNetX MNXR111670

28. 3-methylcrotonyl-CoA:acetyl-CoA C-acyltransferase, EC 2.3.1.9, 2.3.1.16
   CoA + 5-Methyl-3-oxo-4-hexenoyl-CoA <=> H+ + Acetyl-CoA + Dimethylacryloyl-CoA  (cytosol)
   Genes: NZ_CP042582_1_4502391_4503671 or NZ_CP042582_1_4973085_4971922
   KEGG R08095; MetaNetX MNXR111674

29. 3-Hydroxyisopentyl-CoA hydro-lyase, EC 4.2.1.17
   3-Hydroxyisovaleryl-CoA <=> H2O + H+ + Dimethylacryloyl-CoA  (cytosol)
   Genes: NZ_CP042582_1_5863069_5863842
   KEGG R04137; MetaNetX MNXR97882

30. (S)-3-Hydroxybutanoyl-CoA:NAD+ oxidoreductase, EC 1.1.1.35
   NAD + (S)-3-Hydroxybutyryl-CoA <=> H+ + NADH + Acetoacetyl-CoA  (cytosol)
   Genes: NZ_CP042582_1_2038860_2039690 or NZ_CP042582_1_4930486_4931340
   KEGG R01975; MetaNetX MNXR100541

31. 3-Hydroxypropionyl-CoA hydro-lyase, EC 4.2.1.17
   3-Hydroxypropanoyl-CoA <=> H2O + Acrylyl-CoA  (cytosol)
   Genes: NZ_CP042582_1_5863069_5863842
   KEGG R03045; MetaNetX MNXR100691

32. (S)-3-Hydroxybutanoyl-CoA 3-epimerase, EC 5.1.2.3
   (S)-3-Hydroxybutyryl-CoA <=> (R)-3-Hydroxybutanoyl-CoA  (cytosol)
   KEGG R03276; MetaNetX MNXR108069

33. 3-cis-Dodecenoyl-CoA delta3-cis-delta2-trans-isomerase, EC 5.3.3.8
   (3Z)-Dodecenoyl-CoA <=> H+ + (2E)-Dodecenoyl-CoA  (cytosol)
   Genes: NZ_CP042582_1_5309825_5312161
   KEGG R04100; MetaNetX MNXR108657

34. (S)-3-Hydroxydodecanoyl-CoA hydro-lyase, EC 4.2.1.17
   (S)-3-Hydroxydodecanoyl-CoA <=> H2O + (2E)-Dodecenoyl-CoA  (cytosol)
   Genes: NZ_CP042582_1_5863069_5863842
   KEGG R04170; MetaNetX MNXR97890

35. (2S,3S)-3-Hydroxy-2-methylbutanoyl-CoA hydro-liase, EC 4.2.1.17
   2-methyl-3-hydroxy-butyryl-CoA <=> H2O + Tiglyl-CoA  (cytosol)
   Genes: NZ_CP042582_1_5863069_5863842
   KEGG R04204; MetaNetX MNXR97894

36. Enoyl-CoA-hydratase-1, EC 4.2.1.17
   H2O + H+ + Tiglyl-CoA <=> 3-Hydroxy-2-methyl-butyryl-CoA  (cytosol)
   Genes: NZ_CP042582_1_5863069_5863842

37. (S)-3-Hydroxyisobutyryl-CoA hydro-lyase, EC 4.2.1.17
   H2O + Methacrylyl-CoA <=> (S)-3-Hydroxyisobutyryl-CoA  (cytosol)
   Genes: NZ_CP042582_1_5863069_5863842
   MetaNetX MNXR97885

38. (S)-3-Hydroxyhexadecanoyl-CoA hydro-lyase, EC 4.2.1.17
   (S)-3-Hydroxyhexadecanoyl-CoA <=> H2O + (2E)-Hexadecenoyl-CoA  (cytosol)
   Genes: NZ_CP042582_1_5863069_5863842
   KEGG R04738; MetaNetX MNXR97892

39. (S)-Hydroxydecanoyl-CoA hydro-lyase, EC 4.2.1.17
   (S)-Hydroxydecanoyl-CoA <=> H2O + (2E)-Decenoyl-CoA  (cytosol)
   Genes: NZ_CP042582_1_5863069_5863842
   KEGG R04744; MetaNetX MNXR97889

40. (S)-Hydroxyoctanoyl-CoA hydro-lyase, EC 4.2.1.17
   (S)-Hydroxyoctanoyl-CoA <=> H2O + (2E)-Octenoyl-CoA  (cytosol)
   Genes: NZ_CP042582_1_5863069_5863842
   KEGG R04746; MetaNetX MNXR97888

41. (S)-Hydroxyhexanoyl-CoA hydro-lyase, EC 4.2.1.17
   (S)-Hydroxyhexanoyl-CoA <=> H2O + (2E)-Hexenoyl-CoA  (cytosol)
   Genes: NZ_CP042582_1_5863069_5863842
   KEGG R04749; MetaNetX MNXR97886

42. cis,cis-3,6-Dodecadienoyl-CoA delta3-cis-delta2-trans-isomerase, EC 5.3.3.8
   cis,cis-3,6-Dodecadienoyl-CoA <=> trans,cis-Lauro-2,6-dienoyl-CoA  (cytosol)
   Genes: NZ_CP042582_1_5309825_5312161
   KEGG R04756; MetaNetX MNXR109096

43. 3alpha,7alpha,24-trihydroxy-5beta-cholestanoyl-CoA:NAD+ oxidoreductase, EC 1.1.1.35
   NAD + 3alpha,7alpha,24-Trihydroxy-5beta-cholestanoyl-CoA <=> H+ + NADH + 3alpha,7alpha-Dihydroxy-5beta-24-oxocholestanoyl-CoA  (cytosol)
   Genes: NZ_CP042582_1_2038860_2039690 or NZ_CP042582_1_4930486_4931340
   KEGG R04810; MetaNetX MNXR109134

44. acetyl-CoA C-acyltransferase, putative / 3-ketoacyl-CoA thiolase, putative, EC 2.3.1.9, 2.3.1.16
   CoA + 3alpha,7alpha-Dihydroxy-5beta-24-oxocholestanoyl-CoA => Propionyl-CoA + Chenodeoxyglycocholoyl-CoA  (cytosol)
   Genes: NZ_CP042582_1_4502391_4503671 or NZ_CP042582_1_4973085_4971922

45. 3alpha,7alpha,12alpha,24-tetrahydroxy-5beta-cholestanoyl-CoA:NAD+ oxidoreductase, EC 1.1.1.35
   NAD + 3alpha,7alpha,12alpha,24-Tetrahydroxy-5beta-cholestanoyl-CoA <=> H+ + NADH + 3alpha,7alpha,12alpha-Trihydroxy-5beta-24-oxocholestanoyl-CoA  (cytosol)
   Genes: NZ_CP042582_1_2038860_2039690 or NZ_CP042582_1_4930486_4931340
   KEGG R04812; MetaNetX MNXR109136

46. 3alpha,7alpha,12alpha,24-tetrahydroxy-5beta-cholestanoyl-CoA:NAD+ oxidoreductase, EC 1.1.1.35
   NAD + (24R,25R)-3alpha,7alpha,12alpha,24-Tetrahydroxy-5beta-cholestan-26- oyl-CoA <=> H+ + NADH + 3alpha,7alpha,12alpha-Trihydroxy-5beta-24-oxocholestanoyl-CoA  (cytosol)
   Genes: NZ_CP042582_1_2038860_2039690 or NZ_CP042582_1_4930486_4931340

47. (3S)-3-Hydroxyacyl-CoA:NAD+ oxidoreductase, EC 1.1.1.35
   NAD + (Hydroxymethylphenyl)succinyl-CoA <=> H+ + NADH + Benzoylsuccinyl-CoA  (cytosol)
   Genes: NZ_CP042582_1_2038860_2039690 or NZ_CP042582_1_4930486_4931340
   KEGG R05575; MetaNetX MNXR109693

48. cis-2-Methyl-5-isopropylhexa-2,5-dienoyl-CoA hydro-lyase, EC 4.2.1.17
   H2O + cis-2-Methyl-5-isopropylhexa-2,5-dienoyl-CoA <=> 3-Hydroxy-2,6-dimethyl-5-methylene-heptanoyl-CoA  (cytosol)
   Genes: NZ_CP042582_1_5863069_5863842
   KEGG R06411; MetaNetX MNXR110228

49. trans-2-Methyl-5-isopropylhexa-2,5-dienoyl-CoA hydro-lyase, EC 4.2.1.17
   H2O + trans-2-Methyl-5-isopropylhexa-2,5-dienoyl-CoA <=> 3-Hydroxy-2,6-dimethyl-5-methylene-heptanoyl-CoA  (cytosol)
   Genes: NZ_CP042582_1_5863069_5863842
   KEGG R06412; MetaNetX MNXR110229

50. (S)-3-hydroxyacyl-CoA:NAD+ oxidoreductase, EC 1.1.1.35
   H+ + NADH + 3-Oxoadipyl-CoA => NAD + (3S)-3-Hydroxyadipyl-CoA  (cytosol)
   Genes: NZ_CP042582_1_2038860_2039690 or NZ_CP042582_1_4930486_4931340
   KEGG R06941; MetaNetX MNXR100555

51. (3S)-3-hydroxyacyl-CoA hydro-lyase, EC 4.2.1.17
   H2O + 5-Carboxy-2-pentenoyl-CoA <=> H+ + (3S)-3-Hydroxyadipyl-CoA  (cytosol)
   Genes: NZ_CP042582_1_5863069_5863842
   MetaNetX MNXR110666

52. (3S)-3-Hydroxyacyl-CoA hydro-lyase, EC 4.2.1.17
   (S)-3-Hydroxyacyl-CoA <=> H2O + trans-2-Enoyl-CoA  (cytosol)
   Genes: NZ_CP042582_1_5863069_5863842
   KEGG R02685; MetaNetX MNXR107667

53. (3R)-3-Hydroxyacyl-CoA hydro-lyase, EC 4.2.1.17
   (R)-3-Hydroxyacyl-CoA <=> H2O + cis-2,3-Dehydroacyl-CoA  (cytosol)
   Genes: NZ_CP042582_1_5863069_5863842
   KEGG R03224; MetaNetX MNXR108030

54. (S)-3-Hydroxycapryloyl-CoA 3-epimerase, EC 5.1.2.3
   (S)-3-Hydroxycapryloyl-CoA <=> (R)-3-Hydroxycapryloyl-CoA  (cytosol)

55. rxn07679, EC 4.2.1.17
   3-Hydroxy-OPC8-CoA <=> H2O + trans-2-Enoyl-OPC8-CoA  (cytosol)
   Genes: NZ_CP042582_1_5863069_5863842
   KEGG R07889; MetaNetX MNXR111472

56. rxn07683, EC 4.2.1.17
   3-Hydroxy-OPC6-CoA <=> H2O + trans-2-Enoyl-OPC6-CoA  (cytosol)
   Genes: NZ_CP042582_1_5863069_5863842
   KEGG R07893; MetaNetX MNXR111476

57. rxn07687, EC 4.2.1.17
   3-Hydroxy-OPC4-CoA <=> H2O + trans-2-Enoyl-OPC4-CoA  (cytosol)
   Genes: NZ_CP042582_1_5863069_5863842
   KEGG R07897; MetaNetX MNXR111480

58. 3-hydroxy-5-methylhex-4-enoyl-CoA hydro-lyase, EC 4.2.1.17
   H2O + (2E)-5-Methylhexa-2,4-dienoyl-CoA <=> 3-Hydroxy-5-methylhex-4-enoyl-CoA  (cytosol)
   Genes: NZ_CP042582_1_5863069_5863842
   KEGG R08093; MetaNetX MNXR111672

59. 3-hydroxy-5-methylhex-4-enoyl-CoA:NAD+ oxidoreductase, EC 1.1.1.35
   NAD + 3-Hydroxy-5-methylhex-4-enoyl-CoA <=> H+ + NADH + 5-Methyl-3-oxo-4-hexenoyl-CoA  (cytosol)
   Genes: NZ_CP042582_1_2038860_2039690 or NZ_CP042582_1_4930486_4931340
   KEGG R08094; MetaNetX MNXR111673

60. 3-hydroxyacyl-CoA dehydratase (3-hydroxyoctadecanoyl-CoA), EC 4.2.1.17
   (S)-3-Hydroxyoctadecanoyl-CoA <=> H2O + (2E)-Octadecenoyl-CoA  (cytosol)
   Genes: NZ_CP042582_1_5863069_5863842

61. 3-hydroxyacyl-CoA dehydrogenase (3-oxooctadecanoyl-CoA), EC 1.1.1.35
   NAD + (S)-3-Hydroxyoctadecanoyl-CoA => H+ + NADH + 3-Oxostearoyl-CoA  (cytosol)
   Genes: NZ_CP042582_1_2038860_2039690 or NZ_CP042582_1_4930486_4931340

62. 3-ketoacyl-CoA thiolase, EC 2.3.1.9, 2.3.1.16
   CoA + 3-Oxostearoyl-CoA => H+ + Acetyl-CoA + Palmitoyl-CoA  (cytosol)
   Genes: NZ_CP042582_1_4502391_4503671 or NZ_CP042582_1_4973085_4971922

63. hexadecenoyl-coa cis-trans isomerization, EC 5.3.3.8
   Hexadecenoyl-CoA => H+ + (2E)-Hexadecenoyl-CoA  (cytosol)
   Genes: NZ_CP042582_1_5309825_5312161

64. Octadecenoyl-coa cis-trans isomerization, EC 5.3.3.8
   Octadecenoyl-CoA => (2E)-Octadecenoyl-CoA  (cytosol)
   Genes: NZ_CP042582_1_5309825_5312161

65. tetradecenoyl-coa cis-trans isomerization, EC 5.3.3.8
   Tetradecenoyl-CoA => H+ + (2E)-Tetradecenoyl-CoA  (cytosol)
   Genes: NZ_CP042582_1_5309825_5312161

66. Enoyl-CoA hydratase, EC 4.2.1.17
   H2O + H+ + Methacrylyl-CoA <=> 3-Hydroxyisobutyryl-CoA  (cytosol)
   Genes: NZ_CP042582_1_5863069_5863842

67. 3-Hydroxy-2-methylpropanoate:NAD+ oxidoreductase, EC 1.1.1.35
   NAD + (2R)-3-hydroxy-2-methylpropanoate <=> H+ + NADH + (2S)-2-methyl-3-oxopropanoate  (cytosol)
   Genes: NZ_CP042582_1_2038860_2039690 or NZ_CP042582_1_3379405_3378527 or NZ_CP042582_1_4930486_4931340